Pathway: Valine, leucine and isoleucine degradation - Mycoplasmopsis bovigenitalium
KEGG pathway mbov00280
Organism: Mycoplasmopsis bovigenitalium (Prokaryotes > Bacteria > Mycoplasmatota > Mycoplasmopsis)
Genes are placed on KEGG's reference pathway by orthology. The organism may not use every step.
Class: Metabolism > Amino acid metabolism

[Reactions]
- Enzyme N6-(dihydrolipoyl)lysine => Enzyme N6-(lipoyl)lysine. Enzyme N6-(dihydrolipoyl)lysine + NAD+ <=> Enzyme N6-(lipoyl)lysine + NADH + H+ (R07618, EC 1.8.1.4). Catalysed by dihydrolipoyl dehydrogenase: MBVG596_0232, MBVG596_0674.
